L-tryptophan biosynthesis in Kaistia soli DSM 19436

Class: Amino-acid biosynthesis. Proteins placed by automatic annotation (unreviewed entries).

Sub-pathway: L-tryptophan from chorismate
Step 1 of 5: anthranilate synthase (EC 4.1.3.27). Genes: trpE (SAMN02745157_3168, A0A1M5FTY3)
  chorismate + L-glutamine = anthranilate + pyruvate + L-glutamate + H(+) [RHEA:21732]
Step 2 of 5: anthranilate phosphoribosyltransferase (EC 2.4.2.18). Genes: trpD (SAMN02745157_3170, A0A1M5FUF6)
  N-(5-phospho-beta-D-ribosyl)anthranilate + diphosphate = 5-phospho-alpha-D-ribose 1-diphosphate + anthranilate [RHEA:11768]
Step 3 of 5: phosphoribosylanthranilate isomerase (EC 5.3.1.24). Genes: trpF (SAMN02745157_2604, A0A1M5D965)
  N-(5-phospho-beta-D-ribosyl)anthranilate = 1-(2-carboxyphenylamino)-1-deoxy-D-ribulose 5-phosphate [RHEA:21540]
Step 4 of 5: indole-3-glycerol-phosphate synthase (EC 4.1.1.48). Genes: trpC (SAMN02745157_3171, A0A1M5FV34)
  1-(2-carboxyphenylamino)-1-deoxy-D-ribulose 5-phosphate + H(+) = (1S,2R)-1-C-(indol-3-yl)glycerol 3-phosphate + CO2 + H2O [RHEA:23476]
Step 5 of 5: tryptophan synthase (EC 4.2.1.20). Genes: trpB (SAMN02745157_2605, A0A1M5D9G7), trpA (SAMN02745157_2606, A0A1M5D9P6)
  (1S,2R)-1-C-(indol-3-yl)glycerol 3-phosphate + L-serine = D-glyceraldehyde 3-phosphate + L-tryptophan + H2O [RHEA:10532]
